AMP biosynthesis via salvage pathway in Adonisia turfae CCMR0081

Class: Purine metabolism. Proteins placed by automatic annotation (unreviewed entries).

Sub-pathway: AMP from ADP
Step 1 of 1: adenylate kinase (EC 2.7.4.3). Genes: adk (DXZ20_08155, A0A6M0RIM0), adk (DXZ20_20685, A0A6M0RPB4), adk (DXZ20_33805, A0A6M0RWF6)
  AMP + ATP = 2 ADP [RHEA:12973]

Sub-pathway: AMP from adenine
Step 1 of 1: adenine phosphoribosyltransferase (EC 2.4.2.7). Genes: apt (DXZ20_12160, A0A6M0RKU7)
  AMP + diphosphate = 5-phospho-alpha-D-ribose 1-diphosphate + adenine [RHEA:16609]
